Pathway: Base excision repair - Flavobacterium sp. GSB-24
KEGG pathway flf03410
Organism: Flavobacterium sp. GSB-24 (Prokaryotes > Bacteria > Bacteroidota > Flavobacterium)
The steps and any description are KEGG's general ones. This genome's genes are matched to them by orthology.
Only part of this genome's gene assignments is listed here.
Class: Genetic Information Processing > Replication and repair

[Genes]
xth (FLGSB24_07350): exodeoxyribonuclease III [K01142; EC 3.1.11.2]
xthA1 (FLGSB24_17930): exodeoxyribonuclease III [K01142; EC 3.1.11.2]
tag (FLGSB24_14530): DNA-3-methyladenine glycosylase I [K01246; EC 3.2.2.20]
alkA (FLGSB24_13290): DNA-3-methyladenine glycosylase II [K01247; EC 3.2.2.21]
ligA (FLGSB24_26200): DNA ligase (NAD+) [K01972; EC 6.5.1.2]
polA (FLGSB24_14640): DNA polymerase I [K02335; EC 2.7.7.7]
mutY (FLGSB24_13800): A/G-specific adenine glycosylase [K03575; EC 3.2.2.31]
ung2 (FLGSB24_31200): uracil-DNA glycosylase [K03648; EC 3.2.2.27]
recJ (FLGSB24_05470): single-stranded-DNA-specific exonuclease [K07462; EC 3.1.-.-]
nth_1 (FLGSB24_22660): endonuclease III [K10773; EC 3.2.2.-, 4.2.99.18]
nth_2 (FLGSB24_33050): endonuclease III [K10773; EC 3.2.2.-, 4.2.99.18]
